7,8-dihydroneopterin triphosphate biosynthesis in Glaciibacter psychrotolerans

Class: Cofactor biosynthesis. Proteins placed by automatic annotation (unreviewed entries).

Sub-pathway: 7,8-dihydroneopterin triphosphate from GTP
Step 1 of 1: GTP cyclohydrolase I (EC 3.5.4.16). Genes: folE (HNR05_003220, A0A7Z0EGW8)
  GTP + H2O = 7,8-dihydroneopterin 3'-triphosphate + formate + H(+) [RHEA:17473]
